3-deoxy-D-manno-octulosonate biosynthesis in Solemya elarraichensis gill symbiont

Class: Carbohydrate biosynthesis. Proteins placed by automatic annotation (unreviewed entries).

Sub-pathway: 3-deoxy-D-manno-octulosonate from D-ribulose 5-phosphate
Step 2 of 3: 3-deoxy-8-phosphooctulonate synthase (EC 2.5.1.55). Genes: kdsA (BOW52_07390, A0A1T2L304)
  D-arabinose 5-phosphate + phosphoenolpyruvate + H2O = 3-deoxy-alpha-D-manno-2-octulosonate-8-phosphate + phosphate [RHEA:14053]
